Pathway: Nucleocytoplasmic transport - Strigops habroptila (Kakapo)
KEGG pathway shab03013
Organism: Strigops habroptila (Kakapo) (Eukaryotes > Animals > Birds > Psittaciformes)
Genes are placed on KEGG's reference pathway by orthology. The organism may not use every step.
Class: Genetic Information Processing > Translation

The exchange of molecules between the nucleus and cytoplasm is mediated through nuclear pore complexes (NPCs) embedded in the nuclear envelope. The NPC is composed of highly conserved, distinct structural modules: the inner pore ring, the cytoplasmic and nuclear rings as well as the cytoplasmic filaments and the nuclear basket. Nuclear transport receptors (e.g. importins and exportins) mediate translocation of cargos through the NPC. Cargo proteins harbouring a nuclear export signal (NES) bind to exportins and Ran-GTP to form an export complex in the nucleoplasm. Nuclear export of bulk mRNA is provided by the non-karyopherin transport proteins TAP-p15 in a Ran-GTP-independent manner. Several EJC factors are known to function in mRNA export.

[Genes]
- AAAS (115618626): aladin isoform X1 [K14320]
- NUP42 (115604199): nucleoporin NUP42 [K14321]
- GLE1 (115617066): nucleoporin GLE1 [K18723]
- 115617282: ATP-dependent RNA helicase DDX19B isoform X1 [K18655; EC 5.6.2.7]
- RAE1 (115615278): mRNA export factor [K14298]
- NUP98 (115602219): nuclear pore complex protein Nup98-Nup96 [K14297]
- NUP214 (115617006): nuclear pore complex protein Nup214 isoform X1 [K14317]
- NUP88 (115601823): nuclear pore complex protein Nup88 isoform X1 [K14318]
- 115601272: E3 SUMO-protein ligase RanBP2-like isoform X1 [K12172; EC 2.3.2.-]
- RANGAP1 (115605022): ran GTPase-activating protein 1 [K14319]
- UBE2I (115607173): SUMO-conjugating enzyme UBC9 isoform X1 [K10577]
- SUMO2 (115616476): small ubiquitin-related modifier 2 [K12160]
- 115611256: small ubiquitin-related modifier 3 [K12160]
- SUMO1 (115607930): small ubiquitin-related modifier 1 isoform X1 [K12160]
- NUP160 (115606931): nuclear pore complex protein Nup160 [K14303]
- NUP85 (115616469): nuclear pore complex protein Nup85 isoform X1 [K14304]
- SEC13 (115614218): protein SEC13 homolog [K14004]
- NUP107 (115605364): nuclear pore complex protein Nup107 [K14301]
- NUP133 (115613727): nuclear pore complex protein Nup133 isoform X1 [K14300]
- SEH1L (115600718): LOW QUALITY PROTEIN: nucleoporin SEH1 [K14299]
- NUP43 (115613929): nucleoporin Nup43 [K14305]
- NUP37 (115605432): nucleoporin Nup37 [K14302]
- AHCTF1 (115613415): protein ELYS isoform X1 [K25129]
- 115613417: protein ELYS-like [K25129]
- 115612685: nuclear pore glycoprotein p62-like [K14306]
- 115612686: nuclear pore glycoprotein p62-like [K14306]
- NUP58 (115604541): nucleoporin p58/p45 isoform X1 [K14307]
- NUP54 (115610659): LOW QUALITY PROTEIN: nucleoporin p54 [K14308]
- NUP205 (115604882): nuclear pore complex protein Nup205 [K14310]
- NUP188 (115616962): nucleoporin NUP188 homolog isoform X1 [K14311]
- NUP155 (115619731): nuclear pore complex protein Nup155 isoform X1 [K14312]
- NUP93 (115619866): nuclear pore complex protein Nup93 isoform X1 [K14309]
- NUP35 (115608539): nucleoporin NUP35 [K14313]
- NDC1 (115611114): nucleoporin NDC1 isoform X1 [K14315]
- NUP210 (115614378): nuclear pore membrane glycoprotein 210 [K14314]
- POM121 (115601976): nuclear envelope pore membrane protein POM 121 isoform X1 [K14316]
- TMEM33 (115610230): transmembrane protein 33 [K20724]
- TPR (115611116): nucleoprotein TPR isoform X1 [K09291]
- NUP50 (115605920): nuclear pore complex protein Nup50 isoform X1 [K14295]
- NUP153 (115616692): nuclear pore complex protein Nup153 isoform X1 [K14296]
- SENP2 (115611460): sentrin-specific protease 2 [K03345; EC 3.4.22.68]
- KPNA1 (115601690): importin subunit alpha-5 [K23940]
- KPNA2 (115616724): importin subunit alpha-1 isoform X1 [K15043]
- KPNA7 (115606805): importin subunit alpha-8 [K15043]
- KPNA4 (115611649): importin subunit alpha-3 [K23583]
- KPNA3 (115602722): importin subunit alpha-4 isoform X1 [K23583]
- KPNA5 (115609221): importin subunit alpha-6 isoform X1 [K15042]
- KPNA6 (115616095): importin subunit alpha-7 isoform X1 [K15042]
- KPNB1 (115617922): importin subunit beta-1 isoform X1 [K14293]
- TNPO1 (115600763): transportin-1 [K18752]
- 115619106: transportin-1-like isoform X1 [K18752]
- TNPO2 (115603563): transportin-2 [K18727]
- TNPO3 (115604754): transportin-3 [K15436]
- IPO5 (115602447): importin-5 [K20222]
- IPO7 (115606372): importin-7 [K20223]
- IPO8 (115604826): importin-8 isoform X1 [K18755]
- IPO9 (115602192): importin-9 isoform X1 [K20224]
- IPO11 (115619833): importin-11 isoform X1 [K25201]
- IPO13 (115611889): importin-13 isoform X1 [K25202]
- SNUPN (115612898): snurportin-1 [K13151]
- XPO1 (115609698): exportin-1 isoform X1 [K14290]
- CSE1L (115615408): exportin-2 [K18423]
- XPOT (115605206): exportin-T isoform X1 [K14288]
- XPO4 (115603688): exportin-4 isoform X1 [K25203]
- XPO5 (115613934): exportin-5 isoform X1 [K14289]
- XPO6 (115606335): exportin-6 isoform X1 [K25204]
- XPO7 (115618389): exportin-7 isoform X1 [K18460]
- RANBP17 (115615964): ran-binding protein 17 isoform X1 [K24115]
- RAN (115614736): GTP-binding nuclear protein Ran [K07936]
- EEF1A2 (115615262): LOW QUALITY PROTEIN: elongation factor 1-alpha 2 [K03231]
- EEF1A1 (115609553): elongation factor 1-alpha 1 [K03231]
- PHAX (115600686): phosphorylated adapter RNA export protein isoform X1 [K14291]
- NCBP1 (115601338): nuclear cap-binding protein subunit 1 isoform X1 [K12882]
- NCBP2 (115611595): nuclear cap-binding protein subunit 2 isoform X1 [K12883]
- 115603070: nuclear cap-binding protein subunit 2 [K12883]
- NMD3 (115611735): 60S ribosomal export protein NMD3 [K07562]
- RBM8A (115602695): RNA-binding protein 8A [K12876]
- MAGOH (115611250): protein mago nashi homolog [K12877]
- CASC3 (115617637): protein CASC3 isoform X1 [K14323]
- EIF4A3 (115609927): eukaryotic initiation factor 4A-III [K13025; EC 5.6.2.7]
- SAP18 (115604501): histone deacetylase complex subunit SAP18 [K14324]
- RNPS1 (115606608): RNA-binding protein with serine-rich domain 1 isoform X1 [K14325]
- PNN (115606062): pinin [K13114]
- ALYREF (115616589): THO complex subunit 4 [K12881]
- UPF1 (115618289): regulator of nonsense transcripts 1 isoform X1 [K14326; EC 5.6.2.5, 5.6.2.3]
- UPF2 (115605676): regulator of nonsense transcripts 2 isoform X1 [K14327]
- UPF3B (115613337): regulator of nonsense transcripts 3B isoform X1 [K14328]
- UPF3A (115602602): regulator of nonsense transcripts 3A isoform X1 [K14328]
- NXF1 (115602980): nuclear RNA export factor 1 isoform X1 [K14284]
- NXT2 (115613253): NTF2-related export protein 2 isoform X1 [K14285]
- SRRM1 (115615604): serine/arginine repetitive matrix protein 1 isoform X1 [K13171]
- THOC1 (115605036): LOW QUALITY PROTEIN: THO complex subunit 1 [K12878]
- THOC2 (115612636): THO complex subunit 2 isoform X1 [K12879]
- THOC5 (115614096): THO complex subunit 5 homolog [K13174]
- THOC6 (115603109): THO complex subunit 6 homolog isoform X1 [K13175]
- THOC7 (115614783): THO complex subunit 7 homolog [K13176]
- THOC3 (115615569): THO complex subunit 3 [K12880]

[Related pathways]
- mRNA surveillance pathway
